MapMan bin: Protein translocation > nucleus > nucleocytoplasmic transport > cargo receptor activities > transport karyopherin (XPO4)
Species: Spirodela polyrhiza
Database: MapMan bin assignment (PLAZA 5.0)
Identifier: 23.5.1.2.12
Parent bin: Protein translocation > nucleus > nucleocytoplasmic transport > cargo receptor activities

Genes assigned to this bin (1):
- Spipo17G0049600
